# Amino sugar and nucleotide sugar metabolism - Bifidobacterium asteroides
KEGG pathway bast00520
Organism: Bifidobacterium asteroides (Prokaryotes > Bacteria > Actinomycetota > Bifidobacterium)
Genes are placed on KEGG's reference pathway by orthology. The organism may not use every step.
Class: Metabolism > Glycan biosynthesis and metabolism

UDP-MurNAc biosynthesis, Fru-6P => UDP-MurNAc (module M00995, complete in this genome)
1. D-Fructose 6-phosphate => D-Glucosamine 6-phosphate. L-Glutamine + D-Fructose 6-phosphate <=> L-Glutamate + D-Glucosamine 6-phosphate (R00768, EC 2.6.1.16). Catalysed by glutamine---fructose-6-phosphate transaminase (isomerizing): BAST_1204.
2. D-Glucosamine 6-phosphate <=> alpha-D-Glucosamine 1-phosphate. alpha-D-Glucosamine 1-phosphate <=> D-Glucosamine 6-phosphate (R02060, EC 5.4.2.10). Catalysed by phosphoglucosamine mutase: BAST_0424.
3. alpha-D-Glucosamine 1-phosphate => N-Acetyl-alpha-D-glucosamine 1-phosphate. Acetyl-CoA + alpha-D-Glucosamine 1-phosphate <=> CoA + N-Acetyl-alpha-D-glucosamine 1-phosphate (R05332, EC 2.3.1.157). Catalysed by bifunctional UDP-N-acetylglucosamine pyrophosphorylase / glucosamine-1-phosphate N-acetyltransferase: BAST_0692.
4. N-Acetyl-alpha-D-glucosamine 1-phosphate => UDP-N-acetyl-alpha-D-glucosamine. UTP + N-Acetyl-alpha-D-glucosamine 1-phosphate <=> Diphosphate + UDP-N-acetyl-alpha-D-glucosamine (R00416, EC 2.7.7.23). Catalysed by bifunctional UDP-N-acetylglucosamine pyrophosphorylase / glucosamine-1-phosphate N-acetyltransferase: BAST_0692.
5. UDP-N-acetyl-alpha-D-glucosamine => UDP-N-acetyl-3-(1-carboxyvinyl)-D-glucosamine. Phosphoenolpyruvate + UDP-N-acetyl-alpha-D-glucosamine <=> UDP-N-acetyl-3-(1-carboxyvinyl)-D-glucosamine + Orthophosphate (R00660, EC 2.5.1.7). Catalysed by UDP-N-acetylglucosamine 1-carboxyvinyltransferase: BAST_0302.
6. UDP-N-acetyl-3-(1-carboxyvinyl)-D-glucosamine => UDP-N-acetylmuramate. UDP-N-acetylmuramate + NAD+ <=> UDP-N-acetyl-3-(1-carboxyvinyl)-D-glucosamine + NADH + H+ (R03191, EC 1.3.1.98). Catalysed by UDP-N-acetylmuramate dehydrogenase: BAST_1379. Alternatively: UDP-N-acetylmuramate + NADP+ <=> UDP-N-acetyl-3-(1-carboxyvinyl)-D-glucosamine + NADPH + H+ (R03192, EC 1.3.1.98). Catalysed by UDP-N-acetylmuramate dehydrogenase: BAST_1379.

UDP-Glc biosynthesis, Glc => UDP-Glc (module M00549, complete in this genome)
1. alpha-D-Glucose => alpha-D-Glucose 6-phosphate. ATP + alpha-D-Glucose <=> ADP + alpha-D-Glucose 6-phosphate (R01786, EC 2.7.1.2). Catalysed by glucokinase: BAST_0110. Alternatively: Polyphosphate + alpha-D-Glucose <=> Polyphosphate + alpha-D-Glucose 6-phosphate (R02189, EC 2.7.1.63). Catalysed by polyphosphate glucokinase: BAST_1073.
2. alpha-D-Glucose 6-phosphate <=> D-Glucose 1-phosphate. D-Glucose 1-phosphate <=> alpha-D-Glucose 6-phosphate (R00959, EC 5.4.2.2). Catalysed by phosphoglucomutase: BAST_1304.
3. D-Glucose 1-phosphate <=> UDP-glucose. UTP + D-Glucose 1-phosphate <=> Diphosphate + UDP-glucose (R00289, EC 2.7.7.9). Catalysed by UTP--glucose-1-phosphate uridylyltransferase: BAST_0747.

UDP-Gal biosynthesis, Gal => UDP-Gal (module M00554, complete in this genome)
1. alpha-D-Galactose => alpha-D-Galactose 1-phosphate. ATP + alpha-D-Galactose <=> ADP + alpha-D-Galactose 1-phosphate (R01092, EC 2.7.1.6). Catalysed by galactokinase: BAST_0401.
2. alpha-D-Galactose 1-phosphate <=> UDP-alpha-D-galactose. UDP-glucose + alpha-D-Galactose 1-phosphate <=> D-Glucose 1-phosphate + UDP-alpha-D-galactose (R00955, EC 2.7.7.12). Catalysed by UDPglucose--hexose-1-phosphate uridylyltransferase: BAST_0400.

UDP-Galf biosynthesis, UDP-Glc => UDP-Galf (module M01004, complete in this genome)
1. UDP-glucose <=> UDP-alpha-D-galactose (R00291, EC 5.1.3.2). Catalysed by UDP-glucose 4-epimerase: BAST_1262.
2. UDP-alpha-D-galactose <=> UDP-alpha-D-galactofuranose (R00505, EC 5.4.99.9). Catalysed by UDP-galactopyranose mutase: BAST_1533.

GDP-Man biosynthesis, Fru-6P => GDP-Man (module M01000, partly present)
1. D-Fructose 6-phosphate <=> D-Mannose 6-phosphate. D-Mannose 6-phosphate <=> D-Fructose 6-phosphate (R00772, EC 5.3.1.8). Catalysed by mannose-6-phosphate isomerase: BAST_1273.
2. D-Mannose 6-phosphate <=> D-Mannose 1-phosphate. Reaction R01818. No gene is listed for this step.
3. D-Mannose 1-phosphate <=> GDP-mannose. GTP + D-Mannose 1-phosphate <=> Diphosphate + GDP-mannose (R00885, EC 2.7.7.13). Catalysed by mannose-1-phosphate guanylyltransferase: BAST_0359.

Further reactions
- D-Glucosamine 6-phosphate => D-Fructose 6-phosphate. D-Glucosamine 6-phosphate + H2O <=> D-Fructose 6-phosphate + Ammonia (R00765, EC 3.5.99.6). Catalysed by glucosamine-6-phosphate deaminase: BAST_0109.
- N-Acetyl-D-glucosamine 6-phosphate => D-Glucosamine 6-phosphate. N-Acetyl-D-glucosamine 6-phosphate + H2O <=> D-Glucosamine 6-phosphate + Acetate (R02059, EC 3.5.1.25). Catalysed by N-acetylglucosamine-6-phosphate deacetylase: BAST_0108.
- alpha-D-Glucose 6-phosphate <=> beta-D-Fructose 6-phosphate (R02740, EC 5.3.1.9). Catalysed by glucose-6-phosphate isomerase: BAST_0360.
- alpha-D-Glucose 6-phosphate <=> D-Fructose 6-phosphate (R13199, EC 5.3.1.9). Catalysed by glucose-6-phosphate isomerase: BAST_0360.
- 1,4-beta-D-Xylan => D-Xylose. D-Xylose + 1,4-beta-D-Xylan <=> 1,4-beta-D-Xylan + H2O (R01433, EC 3.2.1.37). Catalysed by xylan 1,4-beta-xylosidase: BAST_0240, BAST_1366.
- UDP-L-arabinose <=> UDP-L-arabinofuranose (R09009, EC 5.4.99.9). Catalysed by UDP-galactopyranose mutase: BAST_1533.
- Arabinan => L-Arabinose. Arabinan + H2O <=> Arabinan + L-Arabinose (R01762, EC 3.2.1.55). Catalysed by alpha-L-arabinofuranosidase: BAST_0713, BAST_1536.
- D-Fructose => D-Fructose 6-phosphate. ATP + D-Fructose <=> ADP + D-Fructose 6-phosphate (R00760, EC 2.7.1.4). Catalysed by fructokinase: BAST_0551.

Modules complete in this genome
- UDP-Glc biosynthesis, Glc => UDP-Glc (M00549)
- UDP-Gal biosynthesis, Gal => UDP-Gal (M00554)
- UDP-GlcNAc biosynthesis, prokaryotes, Fru-6P => UDP-GlcNAc (M00909)
- UDP-MurNAc biosynthesis, Fru-6P => UDP-MurNAc (M00995)
- UDP-Galf biosynthesis, UDP-Glc => UDP-Galf (M01004)
